Organism: Phascolarctobacterium succinatutens YIT 12067. Proteins placed by automatic annotation (unreviewed entries).

Member: glycine hydroxymethyltransferase (EC 2.1.2.1). Genes: glyA (HMPREF9443_01736, E8LFU4)
  (6R)-5,10-methylene-5,6,7,8-tetrahydrofolate + glycine + H2O = (6S)-5,6,7,8-tetrahydrofolate + L-serine [RHEA:15481]
Member: methylenetetrahydrofolate reductase (NADH) (EC 1.5.1.54); methylenetetrahydrofolate reductase [NAD(P)H] (EC 1.5.1.20). Genes: HMPREF9443_01704 (E8LFR2)
  (6S)-5-methyl-5,6,7,8-tetrahydrofolate + NAD(+) = (6R)-5,10-methylene-5,6,7,8-tetrahydrofolate + NADH + H(+) [RHEA:19821]
Member: formate--tetrahydrofolate ligase (EC 6.3.4.3). Genes: fhs (HMPREF9443_00167, E8LBF6)
  (6S)-5,6,7,8-tetrahydrofolate + formate + ATP = (6R)-10-formyltetrahydrofolate + ADP + phosphate [RHEA:20221]
Member: methylenetetrahydrofolate dehydrogenase (NADP(+)) (EC 1.5.1.5); methenyltetrahydrofolate cyclohydrolase (EC 3.5.4.9). Genes: folD (HMPREF9443_00166, E8LBF5)
  (6R)-5,10-methylene-5,6,7,8-tetrahydrofolate + NADP(+) = (6R)-5,10-methenyltetrahydrofolate + NADPH [RHEA:22812]
  (6R)-5,10-methenyltetrahydrofolate + H2O = (6R)-10-formyltetrahydrofolate + H(+) [RHEA:23700]

Pathway: tetrahydrofolate interconversion (one-carbon metabolism) in Phascolarctobacterium succinatutens YIT 12067.
